Clusters of the STRING functional association network
Organism: Paenibacillus glucanolyticus
Each line gives the genes, then the name.

ANA81741.1, ANA81742.1, ANA81743.1, ANA81744.1, ANA81745.1 -> Polyamine transport, and ArgE/DapE/ACY1/CPG2/YscS, conserved site
ANA78787.1, ANA78788.1, ANA78789.1, ANA80952.1, ANA80953.1, ANA80954.1 -> Polyamine transmembrane transport, and Bacterial extracellular solute-binding protein
ANA82947.1, ANA82949.1, ANA82950.1, ANA82951.1, ANA82952.1 -> ABC-type polyamine transporter activity, and Type I phosphodiesterase / nucleotide pyrophosphatase
ANA80406.1, ANA80407.1, ANA80408.1, phnW, phnX -> ABC transporter, ferric cation import, FbpC, and Phosphonate and phosphinate metabolism
ANA79157.1, ANA79158.1, ANA79159.1, ANA79160.1, ANA80734.1, ANA80735.1, cysW -> Sulfate transport
ANA82228.1, ANA82570.1, phnC, ANA82572.1, ANA82573.1, ANA82953.1, ANA83555.1, ANA82954.1, ANA82955.1, ANA82956.1, ANA82957.1, phnK, ANA82959.1, ANA82960.1, ANA82961.1, ANA82962.1, ANA82963.1, ANA82964.1, ANA82965.1 -> Organic phosphonate transport, and Organic phosphonate metabolic process
ANA82956.1, ANA82957.1, phnK, ANA82959.1, ANA82960.1, ANA82961.1, ANA82962.1, ANA82963.1, ANA82964.1, ANA82965.1 -> Organic phosphonate metabolic process, and The UbiC transcription regulator-associated (UTRA) domain is a conserved ligand-binding domain that has a similar fold to PUBMED:12757941. It is believed to modulate activity of bacterial transcription factors in response to binding small molecules.
phnK, ANA82959.1, ANA82960.1, ANA82961.1, ANA82962.1 -> Organic phosphonate metabolic process
ANA82228.1, ANA82570.1, phnC, ANA82572.1, ANA82573.1 -> ABC-type phosphonate transporter activity
xpt, ANA78837.1, ANA78940.1, purU, ANA83327.1, deoA, deoD, deoB, upp, glyA, ade, ANA79963.1, guaB, ANA80476.1, pyrD-2, ANA80538.1, ANA80563.1, xpt-2, ANA80796.1, guaA, purE, purK, ANA80978.1, purC, purS, purQ, purL, purF, purM, purN, purH, purD, ANA81070.1, ANA81071.1, ANA81136.1, ANA81219.1, apt, ANA81461.1, pyrR, pyrB, pyrC, carA, carB, pyrF, pyrE, folD, ANA81981.1, ANA82084.1, ANA82356.1, ANA82606.1, purT, ANA82751.1, folD-2, ANA82992.1 -> Ribonucleoside monophosphate biosynthetic process, and Tetrahydrofolate interconversion
ANA79578.1, ANA79579.1, ectC, ANA79581.1, ectA, ANA83350.1, ANA79583.1, ANA79584.1, ANA79585.1, ANA80367.1, ANA80368.1, A3958_11960, ANA80641.1, ANA80642.1, ANA83399.1, ANA80643.1, ANA83400.1, ANA80644.1, ANA80646.1, ANA80647.1, ANA80648.1, ANA81507.1, ANA82236.1, glnQ, ANA82281.1, ANA82283.1, ANA82284.1, ANA82968.1, ANA82969.1, ANA82970.1 -> Amino acid transport, and Ectoine metabolic process
ANA79578.1, ANA79579.1, ectC, ANA79581.1, ectA, ANA83350.1, ANA79583.1, ANA79584.1, ANA79585.1, ANA80367.1, ANA80368.1, ANA80642.1, ANA83399.1, ANA80643.1, ANA83400.1, ANA81507.1, ANA82236.1, glnQ, ANA82968.1, ANA82969.1, ANA82970.1 -> Mixed, incl. Amino acid ABC transporter, permease protein, 3-TM domain, and ABC-type amino acid transport system, ATPase component, HisP-type
ANA83350.1, ANA79583.1, ANA79584.1, ANA79585.1, ANA80367.1, ANA80368.1, ANA80642.1, ANA83399.1, ANA80643.1, ANA83400.1, ANA81507.1, ANA82236.1, glnQ, ANA82968.1, ANA82969.1, ANA82970.1 -> Amino acid ABC transporter, permease protein, 3-TM domain, and ABC-type amino acid transport system, ATPase component, HisP-type
ANA83350.1, ANA79583.1, ANA79584.1, ANA79585.1, ANA80367.1, ANA80368.1, ANA80642.1, ANA83399.1, ANA80643.1, ANA83400.1, ANA81507.1 -> Amino acid ABC transporter, permease protein, 3-TM domain, and ABC-type amino acid transport system, ATPase component, HisP-type
purU, ANA83327.1, glyA, pyrD-2, ANA80538.1, purE, purK, ANA80978.1, purC, purS, purQ, purL, purF, purM, purN, purH, purD, ANA81070.1, ANA81071.1, ANA81461.1, pyrR, pyrB, pyrC, carA, carB, pyrF, pyrE, folD, purT, folD-2 -> Purine biosynthesis, and De novo UMP biosynthetic process
ANA80367.1, ANA80368.1, ANA80642.1, ANA83399.1, ANA80643.1, ANA83400.1 -> Amino acid ABC transporter, permease protein, 3-TM domain, and ABC-type amino acid transport system, ATPase component, HisP-type
purU, ANA83327.1, glyA, purE, purK, ANA80978.1, purC, purS, purQ, purL, purF, purM, purN, purH, purD, folD, purT, folD-2 -> De novo IMP biosynthetic process, and Tetrahydrofolate interconversion
ANA83350.1, ANA79583.1, ANA79584.1, ANA79585.1, ANA81507.1 -> Ligand-gated channel activity, and Amino acid ABC transporter, permease protein, 3-TM domain
ANA79578.1, ANA79579.1, ectC, ANA79581.1, ectA -> Ectoine metabolic process
purS, purQ, purL, purF, purM, purN, purH, purD -> De novo IMP biosynthetic process
A3958_11960, ANA80641.1, ANA80644.1, ANA80646.1, ANA80647.1, ANA80648.1 -> Mixed, incl. Tissue inhibitor of metalloproteinases-like, OB-fold, and Cold-inducible protein YdjO
ANA78489.1, ANA78490.1, ANA78491.1, ANA78492.1, ANA78493.1, ANA78494.1, ANA78495.1, ANA78496.1, ANA78497.1, ANA78498.1, ANA79222.1, ANA79223.1, ANA79224.1, fabG, ANA79387.1, ANA79388.1, metN, ANA79390.1, ANA81258.1, ANA81259.1, ANA81260.1, ANA81376.1, ANA82375.1, ANA83238.1, ANA83582.1, ANA83239.1, ANA83241.1, ANA83242.1, ANA83243.1, ANA83244.1, ANA83245.1 -> Mostly uncharacterized, incl. Glycine betaine transport, and ABC-type glycine betaine transport system, substrate-binding domain
ANA78489.1, ANA78490.1, ANA78491.1, ANA78492.1, ANA78493.1, ANA78494.1, ANA78495.1, ANA78496.1, ANA78497.1, ANA78498.1, ANA79222.1, ANA79223.1, ANA79224.1, ANA81376.1, ANA82375.1, ANA83238.1, ANA83582.1, ANA83239.1, ANA83241.1, ANA83242.1, ANA83243.1, ANA83244.1, ANA83245.1 -> Mixed, incl. Glycine betaine transport, and ABC-type glycine betaine transport system, substrate-binding domain
ANA78489.1, ANA78490.1, ANA78491.1, ANA78492.1, ANA78493.1, ANA78494.1, ANA78495.1, ANA78496.1, ANA78497.1, ANA78498.1, ANA79222.1, ANA79223.1, ANA79224.1, ANA81376.1, ANA82375.1, ANA83243.1, ANA83244.1, ANA83245.1 -> Mixed, incl. Glycine betaine transport, and ABC-type glycine betaine transport system, substrate-binding domain
ANA78495.1, ANA78496.1, ANA78497.1, ANA79222.1, ANA79223.1, ANA79224.1, ANA81376.1, ANA82375.1, ANA83243.1, ANA83244.1, ANA83245.1 -> Mixed, incl. Glycine betaine transport, and ABC-type glycine betaine transport system, substrate-binding domain
ANA79222.1, ANA79223.1, ANA79224.1, ANA81376.1, ANA82375.1, ANA83243.1 -> Mixed, incl. Glycine betaine transport, and ABC-type glycine betaine transport system, substrate-binding domain
ANA78495.1, ANA78496.1, ANA78497.1, ANA83244.1, ANA83245.1 -> ABC-type glycine betaine transport system, substrate-binding domain, and Glycine betaine transport
ANA78489.1, ANA78490.1, ANA78491.1, ANA78492.1, ANA78493.1, ANA78494.1, ANA78498.1 -> Mixed, incl. Phenazine biosynthesis, and Glycosyltransferase Family 4
ANA83238.1, ANA83582.1, ANA83239.1, ANA83241.1, ANA83242.1 -> Mixed, incl. MFS/sugar transport protein, and Rhodanese-like domain
ANA79387.1, ANA79388.1, metN, ANA81258.1, ANA81259.1, ANA81260.1 -> NlpA lipoprotein, and Amino-acid transport
ANA79337.1, ANA83333.1, ANA79338.1, truA, ANA79958.1, ANA79959.1, ANA80140.1, ANA80141.1, ANA80142.1, ANA80143.1, ANA80144.1, A3958_11330, ANA80525.1, ANA80526.1, ANA80527.1, cbiO, ANA80529.1, ANA80530.1, ANA80545.1, ANA83394.1, ANA80546.1, ANA80547.1, ANA80548.1, ANA80875.1, ANA83412.1, ANA80876.1, ANA81169.1, ANA81170.1, ANA81171.1, ANA81172.1, ANA81270.1, ANA81271.1, ANA81272.1, ANA83438.1, ANA81273.1, ANA81274.1, ANA81666.1, ANA81667.1, ANA81668.1, ANA81669.1, ANA81670.1, ANA82491.1, ANA82492.1, ANA82493.1, ANA82494.1, ANA82495.1, ANA82620.1, ANA82909.1, ANA82910.1, ANA82911.1, ANA82912.1, ANA82913.1, ANA83276.1 -> Mixed, incl. Nickel cation transmembrane transporter activity, and Amide transport
ANA79958.1, ANA79959.1, ANA80140.1, ANA80141.1, ANA80142.1, ANA80143.1, ANA80144.1, ANA80545.1, ANA83394.1, ANA80546.1, ANA80547.1, ANA80548.1, ANA81169.1, ANA81170.1, ANA81171.1, ANA81172.1, ANA81270.1, ANA81271.1, ANA81272.1, ANA83438.1, ANA81273.1, ANA81274.1, ANA81666.1, ANA81667.1, ANA81668.1, ANA81669.1, ANA81670.1, ANA82491.1, ANA82492.1, ANA82493.1, ANA82494.1, ANA82495.1, ANA82909.1, ANA82910.1, ANA82911.1, ANA82912.1, ANA82913.1 -> Nickel cation transmembrane transporter activity, and Oligopeptide/dipeptide ABC transporter, C-terminal
ANA79958.1, ANA79959.1, ANA80140.1, ANA80141.1, ANA80142.1, ANA80143.1, ANA80144.1, ANA80545.1, ANA83394.1, ANA80546.1, ANA80547.1, ANA80548.1, ANA81666.1, ANA81667.1, ANA81668.1, ANA81669.1, ANA81670.1, ANA82491.1, ANA82492.1, ANA82493.1, ANA82494.1, ANA82495.1, ANA82909.1, ANA82910.1, ANA82911.1, ANA82912.1, ANA82913.1 -> Nickel cation transmembrane transporter activity, and Oligopeptide/dipeptide ABC transporter, C-terminal
ANA80140.1, ANA80141.1, ANA80142.1, ANA80143.1, ANA80144.1, ANA81666.1, ANA81667.1, ANA81668.1, ANA81669.1, ANA81670.1, ANA82491.1, ANA82492.1, ANA82493.1, ANA82494.1, ANA82495.1, ANA82909.1, ANA82910.1, ANA82911.1, ANA82912.1, ANA82913.1 -> Oligopeptide/dipeptide ABC transporter, C-terminal, and Nickel cation transmembrane transporter activity
ANA80140.1, ANA80141.1, ANA80142.1, ANA80143.1, ANA80144.1, ANA81666.1, ANA81667.1, ANA81668.1, ANA81669.1, ANA81670.1, ANA82491.1, ANA82492.1, ANA82493.1, ANA82494.1, ANA82495.1 -> Oligopeptide/dipeptide ABC transporter, C-terminal, and Nickel cation transmembrane transporter activity
ANA81666.1, ANA81667.1, ANA81668.1, ANA81669.1, ANA81670.1, ANA82491.1, ANA82492.1, ANA82493.1, ANA82494.1, ANA82495.1 -> Oligopeptide/dipeptide ABC transporter, C-terminal, and Nickel cation transmembrane transporter activity
ANA81666.1, ANA81667.1, ANA81668.1, ANA81670.1, ANA82492.1 -> Amide transmembrane transporter activity, and Oligopeptide/dipeptide ABC transporter, C-terminal
ANA80140.1, ANA80141.1, ANA80142.1, ANA80143.1, ANA80144.1 -> Oligopeptide/dipeptide transporter, C-terminal region, and Peptide/nickel binding protein, MppA-type
ANA82909.1, ANA82910.1, ANA82911.1, ANA82912.1, ANA82913.1 -> Oligopeptide/dipeptide transporter, C-terminal region, and Peptide/nickel binding protein, MppA-type
ANA80545.1, ANA83394.1, ANA80546.1, ANA80547.1, ANA80548.1 -> Oligopeptide/dipeptide ABC transporter, C-terminal, and Peptide/nickel binding protein, MppA-type
